Siroheme biosynthesis in Pandoraea eparura

Class: Porphyrin-containing compound metabolism. Proteins placed by automatic annotation (unreviewed entries).

Other members. Genes: sumT_1 (PEP31012_00010, A0A5E4R9E2), sumT_2 (PEP31012_02717, A0A5E4VMA0)
